Organism: Rhodovastum atsumiense G2-11, genome GCF_937425535.1 (Alphaproteobacteria); 4 of 37 orthologous groups of one pathway present.

- MltE, Lytic murein transglycosylase or regulatory protein (may contain LysM/invasin domain), includes type III secretion system proteins IagB/IpgF/YsaH (COG0741): NBY65_RS07085 (WP_162530466.1, 601 aa), NBY65_RS25405 (WP_150041213.1, 384 aa), NBY65_RS26420 (WP_150043192.1, 643 aa), NBY65_RS29090 (WP_162530790.1, 459 aa)
- SctN, Flagellar biosynthesis/Type III secretion system ATPase FliI/YscN/InvC/EscN, SctN family (COG1157): NBY65_RS24985 (WP_150042729.1, 459 aa), NBY65_RS29150 (WP_250265777.1, 428 aa)
- SctQ, Flagellar biosynthesis/Type III secretion system protein FliN/YscQ/SpaO/HrcQ, SctQ family (COG1886): NBY65_RS08385 (WP_239002771.1, 104 aa), NBY65_RS29620 (WP_250265859.1, 90 aa)
- YlqH, Type III secretion system substrate exporter, FlhB-like (COG2257): NBY65_RS29610 (WP_250265857.1, 115 aa)
Not found in this genome: FlgN (COG3418), LcrH (COG6021), LcrQ (COG6030), SctA (COG6009), SctB (COG6010), SctD (COG6011), SctE (COG5613), SctF (COG6012), SctG (COG3126), SctI (COG6013), SctJ (COG4669), SctK (COG6014), SctL (COG1317), SctO (COG6015), SctP (COG6016), SctR (COG4790), SctS (COG4794), SctT (COG4791), SctU (COG4792), SctV (COG4789), SctW (COG6017), SycN (COG6023), TyeA (COG6024), YopE (COG6025), YopH (COG5599), YopM (COG4886), YopP (COG6026), YopR (COG6028), YopT (COG6029), YscB (COG6020), YscE (COG6019), YscG (COG6018), YscX (COG6022)

Pathway or system: Type III secretion system.
